# Lipopolysaccharide biosynthesis - Candidatus Electronema aureum
KEGG pathway eaq00540
Organism: Candidatus Electronema aureum (Prokaryotes > Bacteria > Thermodesulfobacteriota > Electronema)
The steps and any description are KEGG's general ones. This genome's genes are matched to them by orthology.
Only part of this genome's gene assignments is listed here.
Class: Metabolism > Glycan biosynthesis and metabolism

Lipopolysaccharide (LPS) is the major component of the outer membrane of Gram-negative bacteria consisting of three domains: a hydrophobic anchor called lipid A, a non-repeating core oligosaccharide (OS) and a repetitive glycan polymer called O-antigen or O-polysaccharide (O-PS). The enzymes for the biosynthesis of lipid A are well conserved among Gram-negative bacterial species. The core OS connecting lipid A with O-antigen is divided into inner and outer parts. Five core types, K-12 and R1-R4, are identified in Escherichia coli, with the common inner part composed of Kdo (ketodeoxyoctulosonic acid) and Hep (heptose) residues and the outer part made of various sugar residues. O-antigen is the most variable part used for serotyping of pathogenic Escherichia coli, where about 170 types are known. All three domains are involved in toxicity, pathogenicity, antimicrobial resistance and other activities.

## KDO2-lipid A biosynthesis, Raetz pathway, LpxL-LpxM type (module M00060, partly present)
Step 1: UDP-N-acetyl-alpha-D-glucosamine => UDP-3-O-(3-hydroxytetradecanoyl)-N-acetylglucosamine. (3R)-3-Hydroxytetradecanoyl-[acyl-carrier protein] + UDP-N-acetyl-alpha-D-glucosamine <=> Acyl-carrier protein + UDP-3-O-(3-hydroxytetradecanoyl)-N-acetylglucosamine (R04567, EC 2.3.1.129). Catalysed by UDP-N-acetylglucosamine acyltransferase: lpxA (LDFHOB_07980).
Step 2: UDP-3-O-(3-hydroxytetradecanoyl)-N-acetylglucosamine => UDP-3-O-(3-hydroxytetradecanoyl)-D-glucosamine. UDP-3-O-(3-hydroxytetradecanoyl)-N-acetylglucosamine + H2O <=> UDP-3-O-(3-hydroxytetradecanoyl)-D-glucosamine + Acetate (R04587, EC 3.5.1.108). Catalysed by UDP-3-O-[3-hydroxymyristoyl] N-acetylglucosamine deacetylase: lpxC (LDFHOB_09410).
Step 3: UDP-3-O-(3-hydroxytetradecanoyl)-D-glucosamine => UDP-2,3-bis(3-hydroxytetradecanoyl)glucosamine. UDP-3-O-(3-hydroxytetradecanoyl)-D-glucosamine + (3R)-3-Hydroxytetradecanoyl-[acyl-carrier protein] <=> UDP-2,3-bis(3-hydroxytetradecanoyl)glucosamine + Acyl-carrier protein (R04550, EC 2.3.1.191). Catalysed by UDP-3-O-[3-hydroxymyristoyl] glucosamine N-acyltransferase: lpxD (LDFHOB_13140).
Step 4: UDP-2,3-bis(3-hydroxytetradecanoyl)glucosamine => Lipid X. Reaction R04549.
Step 5: UDP-2,3-bis(3-hydroxytetradecanoyl)glucosamine + Lipid X => Lipid A disaccharide. UDP-2,3-bis(3-hydroxytetradecanoyl)glucosamine + Lipid X <=> UDP + Lipid A disaccharide (R04606, EC 2.4.1.182). Catalysed by lipid-A-disaccharide synthase: lpxB (LDFHOB_03780).
Step 6: Lipid A disaccharide => 2,3,2'3'-Tetrakis(3-hydroxytetradecanoyl)-D-glucosaminyl-1,6-beta-D-glucosamine 1,4'-bisphosphate. ATP + Lipid A disaccharide <=> ADP + 2,3,2'3'-Tetrakis(3-hydroxytetradecanoyl)-D-glucosaminyl-1,6-beta-D-glucosamine 1,4'-bisphosphate (R04657, EC 2.7.1.130). Catalysed by tetraacyldisaccharide 4'-kinase: lpxK (LDFHOB_09405).
Step 7: 2,3,2'3'-Tetrakis(3-hydroxytetradecanoyl)-D-glucosaminyl-1,6-beta-D-glucosamine 1,4'-bisphosphate => 3-Deoxy-D-manno-octulosonyl-lipid IV(A). Reaction R04658.
Step 8: 3-Deoxy-D-manno-octulosonyl-lipid IV(A) => KDO2-lipid IVA. Reaction R05074.
Step 9: KDO2-lipid IVA => Lauroyl-KDO2-lipid IV(A). Reaction R05146.
Step 10: Lauroyl-KDO2-lipid IV(A) => KDO2-lipid A. Reaction R05075.

## Other genes on the map
  waaF (LDFHOB_13450): lipopolysaccharide heptosyltransferase II [K02843; EC 2.4.99.24]
